Pathway: Chloroalkane and chloroalkene degradation - Turicibacter bilis
KEGG pathway tbb00625
Organism: Turicibacter bilis (Prokaryotes > Bacteria > other Bacillota > Turicibacter)
Derived from the reference map by orthology, which does not show that the pathway is active here.
Class: Metabolism > Xenobiotics biodegradation and metabolism

## Reactions
trans-3-Chloro-2-propene-1-ol => trans-3-Chloroallyl aldehyde. trans-3-Chloro-2-propene-1-ol + NAD+ <=> trans-3-Chloroallyl aldehyde + NADH + H+ (R05233, EC 1.1.1.1). Catalysed by acetaldehyde dehydrogenase / alcohol dehydrogenase: adhE (J0J69_13115), adhE (J0J69_08005).
cis-3-Chloro-2-propene-1-ol => cis-3-Chloroallyl aldehyde. cis-3-Chloro-2-propene-1-ol + NAD+ <=> cis-3-Chloroallyl aldehyde + NADH + H+ (R05234, EC 1.1.1.1). Catalysed by acetaldehyde dehydrogenase / alcohol dehydrogenase: adhE.
Acetylene => Ethylene. Acetylene + Reduced ferredoxin + 2 H+ + ATP + H2O <=> Ethylene + Oxidized ferredoxin + ADP + Orthophosphate (R05496, EC 1.18.6.1). Catalysed by nitrogenase iron protein NifH: J0J69_11090.
